Tetrahydrofolate biosynthesis in Fusarium floridanum

Class: Cofactor biosynthesis. Proteins placed by automatic annotation (unreviewed entries).

Sub-pathway: 4-aminobenzoate from chorismate
Step 1 of 2: aminodeoxychorismate synthase (EC 2.6.1.85). Genes: CEP51_009910 (A0A428RG38)
  chorismate + L-glutamine = 4-amino-4-deoxychorismate + L-glutamate [RHEA:11672]

Sub-pathway: 7,8-dihydrofolate from 2-amino-4-hydroxy-6-hydroxymethyl-7,8-dihydropteridine diphosphate and 4-aminobenzoate
Step 1 of 2: dihydropteroate synthase (EC 2.5.1.15); 2-amino-4-hydroxy-6-hydroxymethyldihydropteridine diphosphokinase (EC 2.7.6.3); dihydroneopterin aldolase (EC 4.1.2.25). Genes: CEP51_014468 (A0A428PSU4)
  (7,8-dihydropterin-6-yl)methyl diphosphate + 4-aminobenzoate = 7,8-dihydropteroate + diphosphate [RHEA:19949]
  6-hydroxymethyl-7,8-dihydropterin + ATP = (7,8-dihydropterin-6-yl)methyl diphosphate + AMP + H(+) [RHEA:11412]
  7,8-dihydroneopterin = 6-hydroxymethyl-7,8-dihydropterin + glycolaldehyde [RHEA:10540]
